# Thiamine metabolism - Cyclobacterium xiamenense
KEGG pathway cxi00730
Organism: Cyclobacterium xiamenense (Prokaryotes > Bacteria > Bacteroidota > Cyclobacterium)
Derived from the reference map by orthology, which does not show that the pathway is active here.
Only part of this genome's gene assignments is listed here.
Class: Metabolism > Metabolism of cofactors and vitamins

Reactions
- Thiamin monophosphate => Thiamin diphosphate. ATP + Thiamin monophosphate <=> ADP + Thiamin diphosphate (R00617, EC 2.7.4.16). Catalysed by thiamine-monophosphate kinase: thiL (ABWH99_07610).
- Thiamin monophosphate => Thiamine. Thiamin monophosphate + H2O <=> Thiamine + Orthophosphate (R02135, EC 3.1.3.100). Catalysed by ribosome biogenesis GTPase / thiamine phosphate phosphatase: rsgA (ABWH99_02525), rsgA (ABWH99_18070).
- Thiamin diphosphate => Thiamin monophosphate. Thiamin diphosphate + H2O <=> Thiamin monophosphate + Orthophosphate (R00615, EC 3.6.1.-). Catalysed by ribosome biogenesis GTPase / thiamine phosphate phosphatase: rsgA.
- D-Glyceraldehyde 3-phosphate + Pyruvate => 1-Deoxy-D-xylulose 5-phosphate. Pyruvate + D-Glyceraldehyde 3-phosphate <=> 1-Deoxy-D-xylulose 5-phosphate + CO2 (R05636, EC 2.2.1.7). Catalysed by 1-deoxy-D-xylulose-5-phosphate synthase: dxs (ABWH99_01160).
